D-ribose degradation in Thermoactinomyces mirandus

Class: Carbohydrate metabolism. Proteins placed by automatic annotation (unreviewed entries).

Sub-pathway: D-ribose 5-phosphate from beta-D-ribopyranose
Step 1 of 2: D-ribose pyranase (EC 5.4.99.62). Genes: rbsD (H2C83_03010, A0A7W1XQA6)
  beta-D-ribopyranose = beta-D-ribofuranose [RHEA:25432]
Step 2 of 2: ribokinase (EC 2.7.1.15). Genes: rbsK (H2C83_03015, A0A7W2APU0)
  D-ribose + ATP = D-ribose 5-phosphate + ADP + H(+) [RHEA:13697]

Not placed at a step:
Member: deoxyribokinase (EC 2.7.1.229); tagatose-6-phosphate kinase (EC 2.7.1.144). Genes: rbsK (H2C83_13960, A0A7W2ARV6)
  2-deoxy-D-ribose + ATP = 2-deoxy-D-ribose 5-phosphate + ADP + H(+) [RHEA:30871]
  D-tagatofuranose 6-phosphate + ATP = D-tagatofuranose 1,6-bisphosphate + ADP + H(+) [RHEA:12420]
